Pathway: Tryptophan metabolism - Esox lucius (northern pike)
KEGG pathway els00380
Organism: Esox lucius (northern pike) (Eukaryotes > Animals > Fishes > other Teleostei)
Derived from the reference map by orthology, which does not show that the pathway is active here.
Class: Metabolism > Amino acid metabolism

## Tryptophan metabolism, tryptophan => kynurenine => 2-aminomuconate (module M00038, complete in this genome)
1) L-Tryptophan => L-Formylkynurenine. L-Tryptophan + Oxygen <=> L-Formylkynurenine (R00678, EC 1.13.11.11, 1.13.11.52). Catalysed by tryptophan 2,3-dioxygenase: tdo2a (105027635); indoleamine 2,3-dioxygenase: ido1 (105014035).
2) L-Formylkynurenine => L-Kynurenine. L-Formylkynurenine + H2O <=> Formate + L-Kynurenine (R01959, EC 3.5.1.9). Catalysed by arylformamidase: afmid (105012020).
3) L-Kynurenine => 3-Hydroxy-L-kynurenine. L-Kynurenine + Oxygen + NADPH + H+ <=> 3-Hydroxy-L-kynurenine + NADP+ + H2O (R01960, EC 1.14.13.9). Catalysed by kynurenine 3-monooxygenase: kmo (105005726).
4) 3-Hydroxy-L-kynurenine => 3-Hydroxyanthranilate. 3-Hydroxy-L-kynurenine + H2O <=> 3-Hydroxyanthranilate + L-Alanine (R02668, EC 3.7.1.3). Catalysed by kynureninase: kynu (105022544).
5) 3-Hydroxyanthranilate => 2-Amino-3-carboxymuconate semialdehyde. 3-Hydroxyanthranilate + Oxygen <=> 2-Amino-3-carboxymuconate semialdehyde (R02665, EC 1.13.11.6). Catalysed by 3-hydroxyanthranilate 3,4-dioxygenase: haao (105029925).
6) 2-Amino-3-carboxymuconate semialdehyde => 2-Aminomuconate semialdehyde. 2-Amino-3-carboxymuconate semialdehyde <=> 2-Aminomuconate semialdehyde + CO2 (R04323, EC 4.1.1.45). Catalysed by aminocarboxymuconate-semialdehyde decarboxylase: acmsd (105024928).
7) 2-Aminomuconate semialdehyde => 2-Aminomuconate. 2-Aminomuconate semialdehyde + NAD+ + H2O <=> 2-Aminomuconate + H+ + NADH (R03889, EC 1.2.1.32). Catalysed by aminomuconate-semialdehyde dehydrogenase: aldh8a1 (105018002).

## Melatonin biosynthesis, animals, tryptophan => serotonin => melatonin (module M00037, complete in this genome)
1) L-Tryptophan => 5-Hydroxy-L-tryptophan. Tetrahydrobiopterin + L-Tryptophan + Oxygen <=> 5-Hydroxy-L-tryptophan + Dihydrobiopterin + H2O (R01814, EC 1.14.16.4). Catalysed by tryptophan 5-monooxygenase: tph1a (105018201), tph2 (105018238).
2) 5-Hydroxy-L-tryptophan => Serotonin. 5-Hydroxy-L-tryptophan <=> Serotonin + CO2 (R02701, EC 4.1.1.28). Catalysed by aromatic-L-amino-acid/L-tryptophan decarboxylase: ddc (105025918).
3) Serotonin => N-Acetylserotonin. Acetyl-CoA + Serotonin <=> CoA + N-Acetylserotonin (R02911, EC 2.3.1.87). Catalysed by arylalkylamine N-acetyltransferase: 105013156, aanat2 (105013380).
4) N-Acetylserotonin => Melatonin. S-Adenosyl-L-methionine + N-Acetylserotonin <=> S-Adenosyl-L-homocysteine + Melatonin (R03130, EC 2.1.1.4). Catalysed by acetylserotonin O-methyltransferase: asmt2 (105015875), asmt (105016360).

## Further reactions
* L-Tryptophan => Tryptamine. L-Tryptophan <=> Tryptamine + CO2 (R00685, EC 4.1.1.105, 4.1.1.28). Catalysed by aromatic-L-amino-acid/L-tryptophan decarboxylase: ddc.
* 3-Hydroxyanthranilate => Cinnavalininate. 2 3-Hydroxyanthranilate + 4 Oxygen <=> Cinnavalininate + 2 Superoxide + 2 Hydrogen peroxide + 2 H+ (R02670, EC 1.11.1.6). Catalysed by catalase: 105026601, cat (105029617).
* Indole-3-acetaldehyde => Indole-3-acetate. Indole-3-acetaldehyde + NAD+ + H2O <=> Indole-3-acetate + NADH + H+ (R02678, EC 1.2.1.3). Catalysed by aldehyde dehydrogenase (NAD+): 105012201, 105012931, aldh2 (105019148), aldh3a2b (105027517), aldh16a1 (105031445); aldehyde dehydrogenase family 9 member A1: aldh9a1b (105021913), aldh9a1 (105030670); aldehyde dehydrogenase family 7 member A1: aldh7a1 (105021749).
* L-Tryptophan => Indolepyruvate. L-Tryptophan + H2O + Oxygen <=> Indolepyruvate + Ammonia + Hydrogen peroxide (R00677, EC 1.4.3.2). Catalysed by L-amino-acid oxidase: il4i1 (105024042).
* L-Formylkynurenine => Formylanthranilate. L-Formylkynurenine + H2O <=> Formylanthranilate + L-Alanine (R03936, EC 3.7.1.3). Catalysed by kynureninase: kynu.
* Formylanthranilate => Anthranilate. Formylanthranilate + H2O <=> Formate + Anthranilate (R00988, EC 3.5.1.9). Catalysed by arylformamidase: afmid.
* L-Kynurenine => Anthranilate. L-Kynurenine + H2O <=> Anthranilate + L-Alanine (R00987, EC 3.7.1.3). Catalysed by kynureninase: kynu.
* L-Kynurenine => 4-(2-Aminophenyl)-2,4-dioxobutanoate. L-Kynurenine + 2-Oxoglutarate <=> 4-(2-Aminophenyl)-2,4-dioxobutanoate + L-Glutamate (R01956, EC 2.6.1.7). Catalysed by kynurenine---oxoglutarate transaminase / cysteine-S-conjugate beta-lyase / glutamine---phenylpyruvate transaminase: kyat1 (105015286), kyat3 (105030533); kynurenine/2-aminoadipate aminotransferase: aadat (105026755).
* 3-Hydroxy-L-kynurenine => 4-(2-Amino-3-hydroxyphenyl)-2,4-dioxobutanoate. 3-Hydroxy-L-kynurenine + 2-Oxoglutarate <=> 4-(2-Amino-3-hydroxyphenyl)-2,4-dioxobutanoate + L-Glutamate (R04171, EC 2.6.1.7). Catalysed by kynurenine---oxoglutarate transaminase / cysteine-S-conjugate beta-lyase / glutamine---phenylpyruvate transaminase: kyat1, kyat3; kynurenine/2-aminoadipate aminotransferase: aadat.
* 3-Hydroxykynurenamine => 4,8-Dihydroxyquinoline. 3-Hydroxykynurenamine + Oxygen <=> 4,8-Dihydroxyquinoline + Ammonia + Hydrogen peroxide (R04907, EC 1.4.3.4). Catalysed by monoamine oxidase: maoa (105021930), si:ch211-127i16.2 (105024174).
* 2-Oxoadipate => Glutaryl-CoA. 2-Oxoadipate + CoA + NAD+ <=> Glutaryl-CoA + CO2 + NADH + H+ (R01933, EC 1.2.1.-). Catalysed by dihydrolipoyl dehydrogenase: dldh (105018623); 2-oxoglutarate dehydrogenase E2 component (dihydrolipoamide succinyltransferase): dlst (105015704); 2-oxoadipate dehydrogenase E1 component: dhtkd1 (105021851).
* Glutaryl-CoA => Crotonoyl-CoA. Glutaryl-CoA + Electron-transferring flavoprotein <=> Crotonoyl-CoA + Reduced electron-transferring flavoprotein + CO2 (R02488, EC 1.3.8.6). Catalysed by glutaryl-CoA dehydrogenase: gcdhb (105013445).
* Crotonoyl-CoA => (S)-3-Hydroxybutanoyl-CoA. (S)-3-Hydroxybutanoyl-CoA <=> Crotonoyl-CoA + H2O (R03026, EC 4.2.1.17). Catalysed by enoyl-CoA hydratase: echs1 (105010688); enoyl-CoA hydratase / 3-hydroxyacyl-CoA dehydrogenase / 3,2-trans-enoyl-CoA isomerase: ehhadh (105029884); enoyl-CoA hydratase / long-chain 3-hydroxyacyl-CoA dehydrogenase: hadhab (105026863).
* (S)-3-Hydroxybutanoyl-CoA => Acetoacetyl-CoA. (S)-3-Hydroxybutanoyl-CoA + NAD+ <=> Acetoacetyl-CoA + NADH + H+ (R01975, EC 1.1.1.35). Catalysed by 3-hydroxyacyl-CoA dehydrogenase: hadh (105020990); enoyl-CoA hydratase / 3-hydroxyacyl-CoA dehydrogenase / 3,2-trans-enoyl-CoA isomerase: ehhadh.
* Acetoacetyl-CoA => Acetyl-CoA. 2 Acetyl-CoA <=> CoA + Acetoacetyl-CoA (R00238, EC 2.3.1.9). Catalysed by acetyl-CoA C-acetyltransferase: acat2 (105017487), acat1 (105030492).
* 5-Hydroxy-L-tryptophan => 5-Hydroxy-N-formylkynurenine. 5-Hydroxy-L-tryptophan + Oxygen <=> 5-Hydroxy-N-formylkynurenine (R02702, EC 1.13.11.52). Catalysed by indoleamine 2,3-dioxygenase: ido1.
* 5-Hydroxy-N-formylkynurenine => 5-Hydroxykynurenine. 5-Hydroxy-N-formylkynurenine + H2O <=> 5-Hydroxykynurenine + Formate (R04911, EC 3.5.1.9). Catalysed by arylformamidase: afmid.
* 5-Hydroxykynurenine => 5-Hydroxykynurenamine. 5-Hydroxykynurenamine + CO2 <=> 5-Hydroxykynurenine (R04909, EC 4.1.1.28). Catalysed by aromatic-L-amino-acid/L-tryptophan decarboxylase: ddc.
* 5-Hydroxykynurenamine => 4,6-Dihydroxyquinoline. 5-Hydroxykynurenamine + H2O + Oxygen <=> 4,6-Dihydroxyquinoline + Ammonia + Hydrogen peroxide + H2O (R04908, EC 1.4.3.4). Catalysed by monoamine oxidase: maoa, si:ch211-127i16.2.
* Serotonin => 5-Hydroxyindoleacetaldehyde. Serotonin + H2O + Oxygen <=> 5-Hydroxyindoleacetaldehyde + Ammonia + Hydrogen peroxide (R02908, EC 1.4.3.4). Catalysed by monoamine oxidase: maoa, si:ch211-127i16.2.
* 5-Hydroxyindoleacetaldehyde => 5-Hydroxyindoleacetate. 5-Hydroxyindoleacetaldehyde + NAD+ + H2O <=> 5-Hydroxyindoleacetate + H+ + NADH (R04903, EC 1.2.1.3). Catalysed by aldehyde dehydrogenase (NAD+): 105012201, 105012931, aldh2, aldh3a2b, aldh16a1; aldehyde dehydrogenase family 9 member A1: aldh9a1b, aldh9a1; aldehyde dehydrogenase family 7 member A1: aldh7a1.
* 5-Hydroxyindoleacetate => 5-Methoxyindoleacetate. S-Adenosyl-L-methionine + 5-Hydroxyindoleacetate <=> S-Adenosyl-L-homocysteine + 5-Methoxyindoleacetate (R04905, EC 2.1.1.4). Catalysed by acetylserotonin O-methyltransferase: asmt2, asmt.
* 5-Hydroxyindoleacetaldehyde => 5-Hydroxyindoleacetate. 5-Hydroxyindoleacetaldehyde + Oxygen + H2O <=> 5-Hydroxyindoleacetate + Hydrogen peroxide (R04904, EC 1.2.3.1). Catalysed by aldehyde oxidase: aox6 (105022540).
* Serotonin => Formyl-5-hydroxykynurenamine. Serotonin + Oxygen <=> Formyl-5-hydroxykynurenamine (R02909, EC 1.13.11.52). Catalysed by indoleamine 2,3-dioxygenase: ido1.
* Melatonin => Formyl-N-acetyl-5-methoxykynurenamine. Melatonin + Oxygen <=> Formyl-N-acetyl-5-methoxykynurenamine (R03628, EC 1.13.11.52). Catalysed by indoleamine 2,3-dioxygenase: ido1.
* Melatonin => 6-Hydroxymelatonin. Melatonin + [Reduced NADPH---hemoprotein reductase] + Oxygen <=> 6-Hydroxymelatonin + [Oxidized NADPH---hemoprotein reductase] + H2O (R03629, EC 1.14.14.1). Catalysed by cytochrome P450 family 1 subfamily B1: cyp1b1 (105029712).
* Tryptamine => Indole-3-acetaldehyde. Tryptamine + H2O + Oxygen <=> Indole-3-acetaldehyde + Ammonia + Hydrogen peroxide (R02173, EC 1.4.3.22, 1.4.3.4). Catalysed by monoamine oxidase: maoa, si:ch211-127i16.2; diamine oxidase: aoc1 (105019484).

## Modules complete in this genome
* Melatonin biosynthesis, animals, tryptophan => serotonin => melatonin (M00037)
* Tryptophan metabolism, tryptophan => kynurenine => 2-aminomuconate (M00038)
* NAD biosynthesis, tryptophan => quinolinate => NAD (M00912)
